Eif4enif1
Organism: Rattus norvegicus (translated from human by orthology)
Identifier: D4ACF1

Regulation collected from pathway and interaction resources:
1. Phosphorylation at Ser301 by Mapk8 [HPRD, PhosphoSite, SIGNOR; PMID 22966201]
2. Phosphorylation at Ser587 by Mapk8 [HPRD, PhosphoSite, SIGNOR; PMID 22966201]